# Protein processing in endoplasmic reticulum - Panicum hallii (Hall's panicgrass)
KEGG pathway phai04141
Organism: Panicum hallii (Hall's panicgrass) (Eukaryotes > Plants > Monocots > Grass family)
Projected from a reference pathway through KEGG orthologs, so not all of it need apply to this organism.
Class: Genetic Information Processing > Folding, sorting and degradation

The endoplasmic reticulum (ER) is a subcellular organelle where proteins are folded with the help of lumenal chaperones. Newly synthesized peptides enter the ER via the sec61 pore and are glycosylated. Correctly folded proteins are packaged into transport vesicles that shuttle them to the Golgi complex. Misfolded proteins are retained within the ER lumen in complex with molecular chaperones. Proteins that are terminally misfolded bind to BiP and are directed toward degradation through the proteasome in a process called ER-associated degradation (ERAD). Accumulation of misfolded proteins in the ER causes ER stress and activates a signaling pathway called the unfolded protein response (UPR). In certain severe situations, however, the protective mechanisms activated by the UPR are not sufficient to restore normal ER function and cells die by apoptosis.

Interactions and regulation (reference wiring, genes placed by orthology)
  Key: -> activation, -| inhibition, => induced expression, =| repressed expression, --- binding, -+- dissociation, ..> indirect effect, -/- lost interaction, ... state change.
  112881411 [SEC13] group (112881411 [SEC13], 112882293 [SEC13], 112895760 [SEC13], 112880101 [SEC31]) --- 112874424 [SEC23] group (112874424 [SEC23], 112883160 [SEC23], 112896930 [SEC23], 112902582 [SEC23], 112884872 [SEC24], 112899360 [SEC24], 112902306 [SEC24]); 112887161 [SAR1] group (112887161 [SAR1], 112893317 [SAR1], 112894744 [SAR1], 112903164 [SAR1])
  112873694 [PREB]/112883360 [PREB]/112902658 [PREB] -> 112887161 [SAR1] group
  112878295 [ERO1L] -> 112877196 [PDIA1] group (112877196 [PDIA1], 112878014 [PDIA1], 112886828 [PDIA1], 112889229 [PDIA1], 112898981 [PDIA1], 112899146 [PDIA1], 112902778 [PDIA1], 112881838 [PDIA6], 112887788 [PDIA6], 112895458 [PDIA6])
  112874682 [BCAP31] group (112874682 [BCAP31], 112887659 [BCAP31], 112888534 [BCAP31], 112897667 [BCAP31]) --- the complex of 112888645 [SSR1]/112884007 [SSR2]/112887499 [SSR2] + 112876256 [SEC61A] group (112876256 [SEC61A], 112876335 [SEC61A], 112896565 [SEC61A], 112897702 [SEC61A], 112886601 [SEC61B], 112889711 [SEC61B], 112893832 [SEC61B], 112888951 [SEC61G], 112889550 [SEC61G])
  112902232 [UBXN1_4] group (112902232 [UBXN1_4], 112883046 [UBXN6], 112889946 [NSFL1C], 112901174 [NSFL1C]) --- 112873485 [VCP]/112874537 [VCP]
  112893449 [NPLOC4] --- 112873485 [VCP]/112874537 [VCP]; 112878889 [UFD1] group (112878889 [UFD1], 112884840 [UFD1], 112892630 [UFD1], 112895770 [UFD1], 112901695 [UFD1])

Genes
  112876256: protein transport protein Sec61 subunit alpha-like [K10956]
  112876335: protein transport protein Sec61 subunit alpha-like [K10956]
  112896565: preprotein translocase subunit SECY, chloroplastic [K10956]
  112897702: protein transport protein Sec61 subunit alpha-like [K10956]
  112886601: protein transport protein Sec61 subunit beta [K09481]
  112889711: protein transport protein Sec61 subunit beta-like [K09481]
  112893832: protein transport protein Sec61 subunit beta-like [K09481]
  112888951: protein transport protein Sec61 subunit gamma [K07342]
  112889550: protein transport protein Sec61 subunit gamma-like [K07342]
  112875904: uncharacterized protein LOC112875904 [K12275]
  112899784: dnaJ protein ERDJ2 [K09540]
  112873820: dolichyl-diphosphooligosaccharide--protein glycosyltransferase subunit 1A [K12666]
  112882387: dolichyl-diphosphooligosaccharide--protein glycosyltransferase subunit 1B [K12666]
  112894652: dolichyl-diphosphooligosaccharide--protein glycosyltransferase subunit 2 [K12667]
  112872952: dolichyl-diphosphooligosaccharide--protein glycosyltransferase subunit DAD1 [K12668]
  112880124: dolichyl-diphosphooligosaccharide--protein glycosyltransferase 48 kDa subunit [K12670]
  112886126: dolichyl-diphosphooligosaccharide--protein glycosyltransferase subunit STT3A [K07151; EC 2.4.99.18]
  112893643: dolichyl-diphosphooligosaccharide--protein glycosyltransferase subunit STT3A-like [K07151; EC 2.4.99.18]
  112899647: dolichyl-diphosphooligosaccharide--protein glycosyltransferase subunit STT3B [K07151; EC 2.4.99.18]
  112874031: probable dolichyl-diphosphooligosaccharide--protein glycosyltransferase subunit 3 [K19478]
  112893908: oligosaccharyltransferase complex subunit ostc-like [K26501]
  112888635: uncharacterized protein LOC112888635 [K26502]
  112884897: protein KRTCAP2 homolog [K28202]
  112892061: alpha-glucosidase 2 isoform X1 [K01228; EC 3.2.1.106]
  112878806: heat shock 70 kDa protein 17 [K09486]
  112874026: heat shock 70 kDa protein BIP2 [K09490; EC 5.6.1.10]
  112875811: heat shock 70 kDa protein BIP1 [K09490; EC 5.6.1.10]
  112884603: luminal-binding protein 5-like [K09490; EC 5.6.1.10]
  112894323: heat shock 70 kDa protein BIP4-like [K09490; EC 5.6.1.10]
  112887821: dnaJ protein ERDJ3B [K09517]
  112892627: dnaJ protein ERDJ3B-like [K09517]
  112893628: dnaJ protein P58IPK homolog B isoform X1 [K09523]
  112886659: heat shock protein 90-6, mitochondrial [K09487]
  112889826: endoplasmin homolog [K09487]
  112896831: heat shock protein 90-5, chloroplastic-like [K09487]
  112875411: probable glucan 1,3-alpha-glucosidase [K05546; EC 3.2.1.207]
  112894221: glucosidase 2 subunit beta [K08288]
  112899780: calnexin homolog [K08054]
  112875985: calreticulin-like isoform X1 [K08057]
  112884559: calreticulin isoform X1 [K08057]
  112886010: calreticulin-3-like [K08057]
  112893010: calreticulin-3-like [K08057]
  112896693: mannosyl-oligosaccharide 1,2-alpha-mannosidase MNS1-like isoform X1 [K01230; EC 3.2.1.113]
  112900307: mannosyl-oligosaccharide 1,2-alpha-mannosidase MNS1-like [K01230; EC 3.2.1.113]
  112888039: mannosyl-oligosaccharide 1,2-alpha-mannosidase MNS3 [K23741; EC 3.2.1.209]
  112873694: SEC12-like protein 1 isoform X1 [K14003]
  112883360: SEC12-like protein 1 [K14003]
  112902658: SEC12-like protein 2 isoform X1 [K14003]
  112887161: GTP-binding protein SAR1A-like [K07953; EC 3.6.5.-]
  112893317: GTP-binding protein SAR1A-like [K07953; EC 3.6.5.-]
  112894744: GTP-binding protein SAR1A [K07953; EC 3.6.5.-]
  112903164: GTP-binding protein SAR1A-like [K07953; EC 3.6.5.-]
  112881411: protein transport protein SEC13 homolog B-like [K14004]
  112882293: protein transport protein SEC13 homolog B-like [K14004]
  112895760: protein transport protein SEC13 homolog B-like [K14004]
  112880101: protein transport protein SEC31 homolog B isoform X1 [K14005]
  112874424: protein transport protein sec23-1 [K14006]
  112883160: protein transport protein SEC23-like [K14006]
  112896930: protein transport protein SEC23-like [K14006]
  112902582: protein transport protein SEC23-like [K14006]
  112884872: protein transport protein Sec24-like CEF [K14007]
  112899360: protein transport protein Sec24-like At3g07100 [K14007]
  112902306: protein transport protein Sec24-like At4g32640 [K14007]
  112874142: UDP-glucose:glycoprotein glucosyltransferase [K11718; EC 2.4.1.-]
  112889884: alpha-mannosidase I MNS5 [K10084]
  112895888: alpha-mannosidase I MNS4 [K10085]
  112877196: protein disulfide isomerase-like 5-3 [K09580; EC 5.3.4.1]
  112878014: protein disulfide isomerase-like 1-4 [K09580; EC 5.3.4.1]
  112886828: protein disulfide isomerase-like 1-3 [K09580; EC 5.3.4.1]
  112889229: protein disulfide isomerase-like 1-5 [K09580; EC 5.3.4.1]
  112898981: protein disulfide isomerase-like 5-2 [K09580; EC 5.3.4.1]
  112899146: protein disulfide isomerase-like 1-2 [K09580; EC 5.3.4.1]
  112902778: protein disulfide-isomerase [K09580; EC 5.3.4.1]
  112881838: protein disulfide isomerase-like 2-3 [K09584; EC 5.3.4.1]
  112887788: protein disulfide isomerase-like 2-1 [K09584; EC 5.3.4.1]
  112895458: protein disulfide isomerase-like 2-2 [K09584; EC 5.3.4.1]
  112878295: endoplasmic reticulum oxidoreductin-1 [K10950; EC 1.8.4.-]
  112891146: protein OS-9 homolog [K10088]
  112888645: translocon-associated protein subunit alpha [K13249]
  112884007: translocon-associated protein subunit beta-like [K13250]
  112887499: translocon-associated protein subunit beta-like [K13250]
  112874682: B-cell receptor-associated protein 31 [K14009]
  112887659: uncharacterized protein LOC112887659 [K14009]
  112888534: uncharacterized protein LOC112888534 [K14009]
  112897667: B-cell receptor-associated protein 31-like [K14009]
  112876646: derlin-2 [K13989]
  112885924: derlin-1 [K13989]
  112902232: plant UBX domain-containing protein 11 isoform X1 [K24348]
  112883046: plant UBX domain-containing protein 2 [K14011]
  112889946: plant UBX domain-containing protein 4-like [K14012]
  112901174: plant UBX domain-containing protein 4 [K14012]
  112873485: cell division control protein 48 homolog E-like [K13525]
  112874537: cell division cycle protein 48 homolog [K13525]
  112893449: NPL4-like protein [K14015]
  112878889: ubiquitin fusion degradation protein 1 homolog [K14016]
  112884840: ubiquitin fusion degradation protein 1 homolog [K14016]
  112892630: ubiquitin fusion degradation protein 1 homolog [K14016]
  112895770: ubiquitin recognition factor in ER-associated degradation protein 1-like [K14016]
  112901695: ubiquitin fusion degradation protein 1 homolog [K14016]
  112873785: probable mediator of RNA polymerase II transcription subunit 37c [K03283]
  112875412: heat shock cognate 70 kDa protein-like [K03283]
  112884556: probable mediator of RNA polymerase II transcription subunit 37c [K03283]
  112884679: stromal 70 kDa heat shock-related protein, chloroplastic-like [K03283]
  112884808: stromal 70 kDa heat shock-related protein, chloroplastic-like [K03283]
  112888055: probable mediator of RNA polymerase II transcription subunit 37c [K03283]
  112891618: heat shock 70 kDa protein [K03283]
  112902110: heat shock cognate 70 kDa protein 2-like [K03283]
  112902111: heat shock cognate 70 kDa protein 2-like [K03283]
  112902775: heat shock cognate 70 kDa protein 2-like [K03283]
  112874874: dnaJ protein homolog [K09503]
  112876331: dnaJ protein homolog [K09503]
  112890046: chaperone protein dnaJ A6-like isoform X1 [K09503]
  112885374: chaperone protein dnaJ 49-like [K09518]
  112886791: chaperone protein dnaJ 49-like [K09518]
  112895137: chaperone protein dnaJ 49-like [K09518]
  112896394: heat shock protein 81-1 [K04079]
  112896395: heat shock protein 81-1 [K04079]
  112896965: heat shock protein 81-1-like [K04079]
  112900716: heat shock protein 82 [K04079]
  112877192: uncharacterized protein LOC112877192 isoform X1 [K09562]
  112877720: hsp70-binding protein 1 [K09562]
  112880054: hsp70 nucleotide exchange factor FES1-like [K09562]
  112883198: hsp70 nucleotide exchange factor FES1-like [K09562]
  112874258: 17.9 kDa class I heat shock protein [K13993]
  112874259: 17.9 kDa class I heat shock protein-like [K13993]
  112874260: 17.4 kDa class I heat shock protein [K13993]
  112874310: 19.0 kDa class II heat shock protein-like [K13993]
  112875812: 26.7 kDa heat shock protein, chloroplastic [K13993]
  112876170: 17.4 kDa class I heat shock protein-like [K13993]
  112876395: 17.8 kDa heat shock protein-like [K13993]
  112888781: 24.1 kDa heat shock protein, mitochondrial-like isoform X1 [K13993]
  112889352: 16.0 kDa heat shock protein, peroxisomal-like [K13993]
  112889559: 26.2 kDa heat shock protein, mitochondrial-like [K13993]
  112889613: 26.2 kDa heat shock protein, mitochondrial-like [K13993]
  112891851: 18.9 kDa heat shock protein-like [K13993]
  112892970: 17.9 kDa heat shock protein 2-like [K13993]
  112892971: 16.9 kDa class I heat shock protein 1 [K13993]
  112892972: 16.9 kDa class I heat shock protein 3 [K13993]
  112892973: 16.9 kDa class I heat shock protein 1-like [K13993]
  112892974: 16.9 kDa class I heat shock protein 3-like [K13993]
  112892975: 16.6 kDa heat shock protein-like [K13993]
  112893808: 17.5 kDa class II heat shock protein [K13993]
  112895118: 17.5 kDa class II heat shock protein-like [K13993]
  112897124: LOW QUALITY PROTEIN: small heat shock protein, chloroplastic-like [K13993]
  112900213: 23.2 kDa heat shock protein-like [K13993]
  112900583: 18.6 kDa class III heat shock protein [K13993]
  112902798: 21.9 kDa heat shock protein-like [K13993]
  112903474: 23.6 kDa heat shock protein, mitochondrial-like [K13993]
  112886280: ubiquitin thioesterase OTU1 [K13719; EC 3.1.2.-]
  112881857: phospholipase A-2-activating protein isoform X1 [K14018]
  112878852: ubiquitin receptor RAD23b-like [K10839]
  112882640: probable ubiquitin receptor RAD23 [K10839]
  112890873: ubiquitin receptor RAD23d-like [K10839]
  112897470: probable ubiquitin receptor RAD23 isoform X1 [K10839]
  112875127: ubiquitin domain-containing protein DSK2a-like [K04523]
  112876050: ubiquitin domain-containing protein DSK2a-like [K04523]
  112880639: peptide-N(4)-(N-acetyl-beta- glucosaminyl)asparagine amidase [K01456; EC 3.5.1.52]
  112894980: putative ataxin-3 homolog [K11863; EC 3.4.22.-]
  112875802: probable ubiquitin conjugation factor E4 isoform X1 [K10597; EC 2.3.2.27]
  112876184: eukaryotic translation initiation factor 2 subunit alpha homolog [K03237]
  112889226: subtilisin-like protease SBT6.1 [K08653; EC 3.4.21.112]
  112880707: LOW QUALITY PROTEIN: serine/threonine-protein kinase/endoribonuclease IRE1-like [K08852; EC 2.7.11.1, 3.1.26.-]
  112888830: probable E3 ubiquitin ligase SUD1 [K10661; EC 2.3.2.27]
  112897155: probable E3 ubiquitin ligase SUD1 isoform X1 [K10661; EC 2.3.2.27]
  112874789: ubiquitin-conjugating enzyme E2 32 [K10578; EC 2.3.2.23]
  112889093: ubiquitin-conjugating enzyme E2 34-like [K04554; EC 2.3.2.23]
  112887712: ubiquitin-conjugating enzyme E2 7 [K10575; EC 2.3.2.23]
  112892077: ubiquitin-conjugating enzyme E2 7-like isoform X1 [K10575; EC 2.3.2.23]
  112890047: ERAD-associated E3 ubiquitin-protein ligase HRD1-like isoform X1 [K10601; EC 2.3.2.27]
  112891185: ERAD-associated E3 ubiquitin-protein ligase HRD1-like isoform X1 [K10601; EC 2.3.2.27]
  112877143: E3 ubiquitin-protein ligase RNF5-like [K10666; EC 2.3.2.27]
  112886813: uncharacterized protein LOC112886813 [K10666; EC 2.3.2.27]
  112886835: E3 ubiquitin-protein ligase RNF5-like [K10666; EC 2.3.2.27]
  112891429: E3 ubiquitin-protein ligase RNF185-like isoform X1 [K10666; EC 2.3.2.27]
  112893797: uncharacterized protein LOC112893797 [K10666; EC 2.3.2.27]
  112900255: E3 ubiquitin-protein ligase RMA1H1-like [K10666; EC 2.3.2.27]
  112874494: ERAD-associated E3 ubiquitin-protein ligase component HRD3 [K14026]
  112879861: E3 ubiquitin protein ligase RIN2-like [K10636; EC 2.3.2.36]
  112886167: E3 ubiquitin-protein ligase CHIP-like [K09561; EC 2.3.2.27]
  112897984: E3 ubiquitin-protein ligase CHIP [K09561; EC 2.3.2.27]
  112875040: ubiquitin-conjugating enzyme E2 28-like [K06689; EC 2.3.2.23]
  112882599: ubiquitin-conjugating enzyme E2 5A-like [K06689; EC 2.3.2.23]
  112883624: ubiquitin-conjugating enzyme E2 28-like [K06689; EC 2.3.2.23]
  112884657: ubiquitin-conjugating enzyme E2 11 isoform X1 [K06689; EC 2.3.2.23]
  112884754: ubiquitin-conjugating enzyme E2-17 kDa-like [K06689; EC 2.3.2.23]
  112890156: ubiquitin-conjugating enzyme E2 5B [K06689; EC 2.3.2.23]
  112892981: ubiquitin-conjugating enzyme E2-17 kDa-like [K06689; EC 2.3.2.23]
  112893175: ubiquitin-conjugating enzyme E2 5A [K06689; EC 2.3.2.23]
  112898825: ubiquitin-conjugating enzyme E2 28-like [K06689; EC 2.3.2.23]
  112879972: E3 ubiquitin-protein ligase RBX1 [K03868; EC 2.3.2.32]
  112893014: RING-box protein 1-like [K03868; EC 2.3.2.32]
  112885784: cullin-1 [K03347]
  112876144: SKP1-like protein 13 [K03094]
  112879843: SKP1-like protein 1 [K03094]
  112881328: SKP1-like protein 1 [K03094]
  112881329: SKP1-like protein 1A [K03094]
  112881330: SKP1-like protein 1B [K03094]
  112881779: SKP1-like protein 1A [K03094]
  112890066: SKP1-like protein 1A [K03094]
  112897703: SKP1-like protein 4 [K03094]
  112902653: SKP1-like protein 1 [K03094]
